Organism: Lotus japonicus
Source: PlantRegMap
Method: promoter motif matches that lie in conserved elements or pass the FunTFBS conservation filter

Targets with a functional binding site (FunTFBS) (14):
Lj0g3v0011599, Lj0g3v0014299, Lj0g3v0065099, Lj0g3v0099979, Lj0g3v0144419, Lj0g3v0144429, Lj0g3v0161299, Lj0g3v0261399, Lj1g3v3964730, Lj2g3v1242320, Lj4g3v3071590, Lj5g3v1174550, Lj5g3v1174560, Lj6g3v1461890

Targets with a motif in a conserved element (105):
Lj0g3v0034469, Lj0g3v0053869, Lj0g3v0055349, Lj0g3v0058589, Lj0g3v0071799, Lj0g3v0104169, Lj0g3v0149629, Lj0g3v0160829, Lj0g3v0174029, Lj0g3v0192949, Lj0g3v0201809, Lj0g3v0202899, Lj0g3v0265569, Lj0g3v0272189, Lj0g3v0286859, Lj0g3v0290009, Lj0g3v0290599, Lj0g3v0291709, Lj0g3v0297999, Lj0g3v0298259, Lj0g3v0298339, Lj0g3v0299329, Lj0g3v0299979, Lj0g3v0300029, Lj0g3v0305479,
Lj0g3v0306039, Lj0g3v0306169, Lj0g3v0306209, Lj0g3v0306259, Lj0g3v0307329, Lj0g3v0307559, Lj0g3v0311899, Lj0g3v0312679, Lj0g3v0315829, Lj0g3v0321509, Lj0g3v0321779, Lj0g3v0325199, Lj0g3v0331769, Lj0g3v0337179, Lj0g3v0339239, Lj0g3v0339459, Lj0g3v0340999, Lj0g3v0347579, Lj0g3v0348839, Lj0g3v0350019, Lj0g3v0350529, Lj0g3v0353859, Lj0g3v0354279, Lj0g3v0354909, Lj0g3v0357339,
Lj0g3v0360489, Lj0g3v0361269, Lj0g3v0362159, Lj0g3v0363079, Lj0g3v0363609, Lj0g3v0364339, Lj1g3v0051030, Lj1g3v0265410, Lj1g3v1316860, Lj1g3v1318050, Lj1g3v2126220, Lj1g3v2139650, Lj1g3v2139660, Lj1g3v2808080, Lj1g3v3137940, Lj1g3v3330230, Lj1g3v3642090, Lj1g3v3646510, Lj1g3v3975060, Lj1g3v4703030, Lj1g3v4764230, Lj1g3v4765240, Lj2g3v0632120, Lj2g3v0632130, Lj2g3v1338950,
Lj2g3v1451700, Lj2g3v1495100, Lj2g3v2533300, Lj3g3v0030690, Lj3g3v0290120, Lj3g3v0566040, Lj3g3v0718490, Lj3g3v0718500, Lj3g3v2054360, Lj3g3v2249330, Lj3g3v2504180, Lj3g3v2737440, Lj3g3v3667640, Lj4g3v0133580, Lj4g3v0189790, Lj4g3v0446740, Lj4g3v1880730, Lj4g3v2139650, Lj4g3v2456250, Lj4g3v2743020, Lj4g3v3042740, Lj5g3v1360520, Lj5g3v1514680, Lj5g3v1530040, Lj5g3v1811810,
Lj5g3v2133670, Lj6g3v1812030, Lj6g3v1879870, Ljmitog3v0000510, Ljmitog3v0000850

Regulon: Lj5g3v1854500 targets
